Gluconeogenesis in Bacterioplanes sanyensis

Class: Carbohydrate biosynthesis. Proteins placed by automatic annotation (unreviewed entries).

Member: pyruvate, water dikinase (EC 2.7.9.2). Genes: CHH28_14970 (A0A222FMJ9)
  pyruvate + ATP + H2O = phosphoenolpyruvate + AMP + phosphate + 2 H(+) [RHEA:11364]
Member: glucose-6-phosphate isomerase (EC 5.3.1.9). Genes: pgi (CHH28_19455, A0A222FPS3)
  alpha-D-glucose 6-phosphate = beta-D-fructose 6-phosphate [RHEA:11816]
Member: triose-phosphate isomerase (EC 5.3.1.1). Genes: tpiA (CHH28_00475, A0A222FER6)
  D-glyceraldehyde 3-phosphate = dihydroxyacetone phosphate [RHEA:18585]
Member: phosphoenolpyruvate carboxykinase (ATP) (EC 4.1.1.49). Genes: pckA (CHH28_03475, A0A222FG97)
  oxaloacetate + ATP = phosphoenolpyruvate + ADP + CO2 [RHEA:18617]
